AMP biosynthesis via de novo pathway in Mangrovivirga cuniculi

Class: Purine metabolism. Proteins placed by automatic annotation (unreviewed entries).

Sub-pathway: AMP from IMP
Step 2 of 2: adenylosuccinate lyase (EC 4.3.2.2). Genes: DCC35_04640 (A0A4D7JHB4)
  (2S)-2-[5-amino-1-(5-phospho-beta-D-ribosyl)imidazole-4-carboxamido]succinate = 5-amino-1-(5-phospho-beta-D-ribosyl)imidazole-4-carboxamide + fumarate [RHEA:23920]
  N(6)-(1,2-dicarboxyethyl)-AMP = fumarate + AMP [RHEA:16853]
